L-leucine biosynthesis in Pandoraea thiooxydans

Class: Amino-acid biosynthesis. Proteins placed by automatic annotation (unreviewed entries).

Sub-pathway: L-leucine from 3-methyl-2-oxobutanoate
Step 1 of 4: 2-isopropylmalate synthase (EC 2.3.3.13). Genes: leuA (ABW99_10535, A0A0G3ENE3), leuA (ABW99_01440, A0A0G3EP53)
  3-methyl-2-oxobutanoate + acetyl-CoA + H2O = (2S)-2-isopropylmalate + CoA + H(+) [RHEA:21524]
Step 2 of 4: 3-isopropylmalate dehydratase (EC 4.2.1.33). Genes: leuD (ABW99_08930, A0A0G3EMK9), leuD (ABW99_10140, A0A0G3EN78), leuC (ABW99_08935, A0A0G3EQL0), leuC (ABW99_10145, A0A0G3ER84)
  (2R,3S)-3-isopropylmalate = (2S)-2-isopropylmalate [RHEA:32287]
Step 3 of 4: 3-isopropylmalate dehydrogenase (EC 1.1.1.85). Genes: leuB (ABW99_10135, A0A0G3ET67)
  (2R,3S)-3-isopropylmalate + NAD(+) = 4-methyl-2-oxopentanoate + CO2 + NADH [RHEA:32271]
Step 4 of 4: branched-chain-amino-acid transaminase (EC 2.6.1.42). Genes: ilvE (ABW99_20300, A0A0G3ET00)
  L-isoleucine + 2-oxoglutarate = (S)-3-methyl-2-oxopentanoate + L-glutamate [RHEA:24801]
  L-valine + 2-oxoglutarate = 3-methyl-2-oxobutanoate + L-glutamate [RHEA:24813]
  L-leucine + 2-oxoglutarate = 4-methyl-2-oxopentanoate + L-glutamate [RHEA:18321]
